EMBL GEMs Borrelia burgdorferi B31, a genome-scale metabolic model of Borrelia burgdorferi B31: subsystems with one or two reactions
The model file names no subsystems; reactions are grouped by the subsystem or pathway that their identifiers have in BiGG, VMH, KEGG or MetaCyc, so a group may be only a fragment of its pathway.

Aromatic Compounds Degradation, B Ketoadipate pathway
1. 3-oxoadipate CoA-transferase, EC 2.8.3.6
   Succinyl-CoA + 3-Oxoadipate => 3-Oxoadipyl-CoA + Succinate  (cytosol)

Benzoate degradation
1. 3-oxoadipyl-CoA thiolase, EC 2.3.1.174
   CoA + 3-Oxoadipyl-CoA => Acetyl-CoA + Succinyl-CoA  (cytosol)
   Genes: NP_212243.1

Pyruvate Met
1. Acylphosphatase (2), EC 3.6.1.7
   Acetyl phosphate + H2O => Acetate + H+ + Phosphate  (cytosol)
   Genes: NP_046987.2

Nucleotides and nucleic acids
1. Deoxycytidine kinase, EC 2.7.1.145, 2.7.1.213, 2.7.1.74
   ATP + Deoxycytidine => ADP + DCMP + H+  (cytosol)
   Genes: NP_212373.2

Nucleotide Metabolism
1. Adenylate kinase (Inorganic triphosphate), EC 2.7.4.3
   AMP + Inorganic triphosphate <=> ADP + Diphosphate  (cytosol)
   Genes: NP_212551.1
2. CTP synthase  NH3, EC 6.3.4.2
   ATP + Ammonium + UTP => ADP + CTP + 2 H+ + Phosphate  (cytosol)
   Genes: NP_212709.1

Nucleotides
1. Adenylate kinase (d form)
   DAMP + DATP <=> 2 DADP  (cytosol)
   Genes: NP_212551.1
2. Nucleoside-diphosphate kinase (ATP dIDP), EC 2.7.4.6
   ATP + DIDP => ADP + DITP  (cytosol)
   Genes: NP_212597.1

Alanine and Aspartate Metabolism
1. Alanine racemase, EC 5.1.1.1
   L-Alanine <=> D-Alanine  (cytosol)
   Genes: NP_212294.1

Glycerolipid metabolism
1. Alcohol dehydrogenase  glycerol  NADP, EC 1.1.1.72
   D-Glyceraldehyde + H+ + NADPH => Glycerol + NADP+  (cytosol)
   Genes: NP_212662.1

Arginine and proline metabolism
1. Aminopeptidase (pro-gly)
   H2O + L-Prolinylglycine => Glycine + L-Proline  (cytosol)
   Genes: NP_212742.1
2. Ornithine carbamoyltransferase, EC 2.1.3.3
   Carbamoyl phosphate + Ornithine <=> L-Citrulline + H+ + Phosphate  (cytosol)
   Genes: NP_212976.2

Sulfur metabolism
1. Adenosine 5'-phosphosulfate reductase;, EC 1.8.4.10
   Adenosine 5'-phosphosulfate + Reduced thioredoxin => AMP + 2 H+ + Sulfite + Oxidized thioredoxin  (cytosol)

ARG transport
1. Arginine/ornithine antiporter
   Ornithine [cytosol] + L-Arginine [extracellular space] <=> L-Arginine [cytosol] + Ornithine [extracellular space]

Threonine and Lysine Metabolism
1. L-allo-threonine dehydrogenase, EC 1.1.1.381
   L-Allo-threonine + NADP+ <=> L-2-Amino-3-oxobutanoate + H+ + NADPH  (cytosol)

Starch and sucrose metabolism
1. Beta-glucoside kinase
   ATP + H2O + Cellobiose => ADP + D-Glucose 6-phosphate + D-Glucose + H+  (cytosol)
   Genes: NP_212965.2
2. Alpha glucosidase, EC 3.2.1.20
   H2O + Maltose => 2 D-Glucose  (cytosol)
   Genes: NP_212300.1

Cellulose Metabolism
1. Celluase
   2 H2O + Cellulose (n=6 repeating units) => 3 Cellobiose  (cytosol)

Secondary transporters
1. Chorismate transport inout via proton symport
   H+ [extracellular space] + Chorismate [extracellular space] <=> Chorismate [cytosol] + H+ [cytosol]

Purine metabolism
1. Deoxyadenosine kinase, EC 2.7.1.76
   ATP + Deoxyadenosine => ADP + DAMP + H+  (cytosol)
   Genes: NP_212373.2
2. Nucleoside diphosphate kinase  ATPIDP, EC 2.7.4.6
   ATP + IDP => ADP + ITP  (cytosol)
   Genes: NP_212597.1

Other Amino Acid Metabolism
1. D amino acid oxidase, EC 1.4.3.3
   D-Alanine + H2O + O2 => Hydrogen peroxide + Ammonium + Pyruvate  (cytosol)
   Genes: NP_212890.1

Fatty acid activation
1. Fatty acid  CoA ligase  hexadecanoate, EC 6.2.1.3
   ATP + CoA + Hexadecanoate (n-C16:0) => AMP + Palmitoyl-CoA (n-C16:0CoA) + Diphosphate  (cytosol)
   Genes: NP_212727.1

Energy Metabolism
1. Menaquinone:FAD oxidoreductase
   FADH2 + Menaquinone 8 => FAD + Menaquinol 8  (cytosol)
2. Ferredoxin NADPH linked hydrogenase
   2 H2 + NADP+ + Ferredoxin (oxidized form 4:2) <=> 3 H+ + NADPH + Ferredoxin (reduced form 4:2)  (cytosol)

Fatty Acid Metabolism
1. FAO10
   ATP + 9 CoA + 7 FAD + 8 H2O + 8 NAD+ + Octadecenoate (n-C18:1) => 9 Acetyl-CoA + AMP + 7 FADH2 + 8 H+ + 8 NADH + Diphosphate  (cytosol)
2. FAO11
   ATP + 8 CoA + 6 FAD + 7 H2O + Hexadecenoate (n-C16:1) + 7 NAD+ => 8 Acetyl-CoA + AMP + 6 FADH2 + 7 H+ + 7 NADH + Diphosphate  (cytosol)

Citric Acid Cycle
1. FRD, EC 1.3.5.1
   FADH2 + Fumarate => FAD + Succinate  (cytosol)

Central Metabolism
1. Glycerol-3-phosphate dehydrogenase (FAD), EC 1.1.99.5
   FAD + Glycerol 3-phosphate => Dihydroxyacetone phosphate + FADH2  (cytosol)
   Genes: NP_212377.1

Glycine and Serine Metabolism
1. Glycine hydroxymethyltransferase, reversible, EC 2.1.2.1
   L-Serine + 5,6,7,8-Tetrahydrofolate <=> Glycine + H2O + 5,10-Methylenetetrahydrofolate  (cytosol)
   Genes: NP_212735.1
2. L-threonine dehydrogenase, EC 1.1.1.103
   NAD+ + L-Threonine => L-2-Amino-3-oxobutanoate + H+ + NADH  (cytosol)

Glutamate metabolism
1. Glutamine synthetase, EC 6.3.1.2
   ATP + L-Glutamate + Ammonium => ADP + L-Glutamine + H+ + Phosphate  (cytosol)

Glyoxylate and dicarboxylate metabolism
1. Glycine oxidase, EC 1.4.3.19, 1.4.3.3
   Glycine + H2O + O2 => Glyoxylate + Hydrogen peroxide + Ammonium  (cytosol)
   Genes: NP_212890.1
2. Glyoxylate dehydrogenase, EC 1.2.3.5
   Glyoxylate + H2O + O2 => H+ + Hydrogen peroxide + Oxalate  (cytosol)
   Genes: NP_212818.2

Methylglyoxal Metabolism
1. Methylglyoxal synthase, EC 4.2.3.3
   Dihydroxyacetone phosphate => Methylglyoxal + Phosphate  (cytosol)
   Genes: NP_212498.1 (can also be spontaneous)
2. Glyoxalase III, EC 4.2.1.130
   H2O + Methylglyoxal => H+ + D-Lactate  (cytosol)

Tyrosine, Tryptophan, and Phenylalanine Metabolism
1. Indole 3 pyruvate decarboxylase, EC 4.1.1.74
   H+ + Indolepyruvate <=> CO2 + Indole 3 acetaldehyde  (cytosol)

Nicotinate and nicotinamide metabolism
1. NAPRTase, EC 2.4.2.11
   H+ + Nicotinate + 5-Phospho-alpha-D-ribose 1-diphosphate => Nicotinate D-ribonucleotide + Diphosphate  (cytosol)
   Genes: NP_212769.2

Biomass and maintenance functions
1. Nucleoside-triphosphatase (ATP), EC 3.6.4.9
   ATP + H2O => ADP + H+ + Phosphate  (cytosol)
   Genes: NP_212233.1 or NP_212652.1 or NP_212923.1
2. ATP maintenance requirement, EC 3.6.1.15, 3.6.1.3, 3.6.1.5
   ATP + H2O => ADP + H+ + Phosphate  (cytosol)
   Genes: none (spontaneous)

Folate biosynthesis
1. PABB, EC 2.6.1.85
   Chorismate + Ammonium => 4-amino-4-deoxychorismate + H2O  (cytosol)

Anaplerotic Reactions
1. Inorganic triphosphatase, EC 3.6.1.25
   H2O + Inorganic triphosphate => H+ + Phosphate + Diphosphate  (cytosol)

Histidine metabolism
1. Phosphoribosylpyrophosphate synthetase, EC 2.7.6.1
   ATP + Alpha-D-Ribose 5-phosphate <=> AMP + H+ + 5-Phospho-alpha-D-ribose 1-diphosphate  (cytosol)
   Genes: NP_212678.1

Pentose and glucuronate interconversions
1. Ribitol transport in via proton symporter
   H+ [extracellular space] + Ribitol [extracellular space] => H+ [cytosol] + Ribitol [cytosol]
2. Ribitol dehydrogenase, EC 1.1.1.56
   NAD+ + Ribitol <=> H+ + NADH + D-Ribulose  (cytosol)

Glycine, serine, alanine, and threonine metabolism
1. L-allo-Threonine Aldolase, EC 4.1.2.5
   L-Allo-threonine => Acetaldehyde + Glycine  (cytosol)
   Genes: NP_212735.1
2. Threonine aldolase, EC 4.1.2.5
   L-Threonine => Acetaldehyde + Glycine  (cytosol)
   Genes: NP_212735.1

Thiamine metabolism
1. Thiaminase, EC 3.5.99.2
   H2O + Thiamin => 4-Amino-5-hydroxymethyl-2-methylpyrimidine + 4-Methyl-5-(2-hydroxyethyl)-thiazole + H+  (cytosol)

Tryptophan metabolism
1. Tryptophan transaminase, EC 2.6.1.27
   2-Oxoglutarate + L-Tryptophan <=> L-Glutamate + Indolepyruvate  (cytosol)
   Genes: NP_212881.1

UREA CYCLE
1. Urease, EC 3.5.1.5
   2 H+ + H2O + Urea => CO2 + 2 Ammonium  (cytosol)